A KEGG organism pathway
Organism: Pantoea jilinensis (Prokaryotes > Bacteria > Enterobacteria > Pantoea)
Genes are placed on KEGG's reference pathway by orthology. The organism may not use every step.

## Reactions
  di-trans,poly-cis-Undecaprenyl diphosphate => di-trans,poly-cis-Undecaprenyl phosphate. di-trans,poly-cis-Undecaprenyl diphosphate + H2O <=> di-trans,poly-cis-Undecaprenyl phosphate + Orthophosphate (R05627, EC 3.6.1.27). Catalysed by undecaprenyl-diphosphatase: bacA (KTJ90_03055); undecaprenyl-diphosphatase: ybjG (KTJ90_13015).
  UDP-N-acetyl-D-glucosamine + di-trans,poly-cis-Undecaprenyl phosphate => N-Acetyl-alpha-D-glucosaminyl-diphospho-ditrans,octacis-undecaprenol. UDP-N-acetyl-D-glucosamine + di-trans,poly-cis-Undecaprenyl phosphate <=> N-Acetyl-alpha-D-glucosaminyl-diphospho-ditrans,octacis-undecaprenol + UMP (R12859, EC 2.7.8.33). Catalysed by UDP-GlcNAc:undecaprenyl-phosphate/decaprenyl-phosphate GlcNAc-1-phosphate transferase: wecA (KTJ90_18375).

## Compounds on the reference map, across all species
UDP-N-acetyl-alpha-D-glucosamine; Choline; D-Alanine; CDP-choline; Phosphatidylglycerol; CDP-glycerol; Choline phosphate; 1,2-Diacyl-sn-glycerol; CDP-ribitol; di-trans,poly-cis-Undecaprenyl diphosphate; UDP-2-acetamido-4-dehydro-2,6-dideoxyglucose; di-trans,poly-cis-Undecaprenyl phosphate; N-Acetyl-beta-D-mannosaminyl-(1->4)-N-acetyl-alpha-D-glucosaminyl-diphospho-ditrans,octacis-undecaprenol; UDP-D-glucose; UDP-D-galactose; UDP-N-acetyl-D-glucosamine; UDP-N-acetyl-D-galactosamine; UDP-N-acetyl-D-mannosamine; beta-GlcNAc-P-undecaprenol; N-Acetyl-alpha-D-glucosaminyl-diphospho-ditrans,octacis-undecaprenol; 4-O-[(2R)-1-Glycerophospho]-N-acetyl-beta-D-mannosaminyl-(1->4)-N-acetyl-alpha-D-glucosaminyl-diphospho-ditrans,octacis-undecaprenol; PolyGroP-WTA; alpha-Glycosylated WTA; Und-PP-GlcNAc-ManNAc-GroP-RboP; PolyRboP-WTA; beta-Glycosylated WTA; (Ala)1 (Glc)1 (GlcNAc)1 (Gro)1 (ManNAc)1 (Rib-ol)2 (*)1 (P)3 (PP-Und)1; (GlcNAc)1 (Gro)2 (ManNAc)1 (P)2 (PP-Und)1; (GlcNAc)1 (Gro)2 (ManNAc)1 (Rib-ol)1 (*)1 (P)3 (PP-Und)1; alpha-O-GlcNAcylated WTA; (Ala)1 (GlcNAc)2 (Gro)2 (ManNAc)1 (Rib-ol)1 (*)1 (P)3 (PP-Und)1; beta-O-GlcNAcylated WTA; (Ala)1 (GlcNAc)2 (Gro)2 (ManNAc)1 (Rib-ol)1 (*)1 (P)3 (PP-Und)1; (GlcNAc)2 (Gro)2 (ManNAc)1 (Rib-ol)1 (*)1 (P)3 (PP-Und)1; (Ala)1 (GlcNAc)2 (Gro)2 (ManNAc)1 (Rib-ol)1 (*)1 (P)3 (PP-Und)1; (Ala)1 (Glc)1 (GlcNAc)1 (Gro)2 (ManNAc)1 (*)1 (P)2 (PP-Und)1; beta-Glc-DAG; Glc2-DAG; GroP-Glc2DAG; Polyglycerolphosphate lipoteichoic acid; (DAG)1 (Glc)2 (GlcNAc)1 (Gro)2 (*)1 (P)2; (Ala)1 (DAG)1 (Glc)2 (GlcNAc)1 (Gro)2 (*)1 (P)2; alpha-Glc-DAG; GalGlc-DAG; GroP-Gal-Glc-DAG; Polyglycerolphosphate lipoteichoic acid; Und-P-Gal; (DAG)1 (Gal)2 (Glc)1 (Gro)2 (*)1 (P)2; (Ala)1 (DAG)1 (Gal)2 (Glc)1 (Gro)2 (*)1 (P)2; UDP-AATGal; (FucNAc4N)1 (PP-Und)1; (FucNAc4N)1 (Glc)1 (PP-Und)1; (FucNAc4N)1 (Glc)1 (Rib-ol)1 (P)1 (PP-Und)1; (FucNAc4N)1 (GalNAc)1 (Glc)1 (Rib-ol)1 (P)1 (PP-Und)1; (FucNAc4N)1 (GalNAc)2 (Glc)1 (Rib-ol)1 (P)1 (PP-Und)1; (Cho)1 (FucNAc4N)1 (GalNAc)2 (Glc)1 (Rib-ol)1 (P)2 (PP-Und)1; (Cho)2 (FucNAc4N)1 (GalNAc)2 (Glc)1 (Rib-ol)1 (P)3 (PP-Und)1; (Cho)4 (FucNAc4N)2 (GalNAc)4 (Glc)2 (Rib-ol)2 (*)1 (P)6 (PP-Und)1; (Cho)4 (DAG)1 (FucNAc4N)2 (GalNAc)4 (Glc)3 (Rib-ol)2 (*)1 (P)6

The pathway described above: Teichoic acid biosynthesis - Pantoea jilinensis
KEGG pathway pji00552
Class: Metabolism > Glycan biosynthesis and metabolism

Teichoic acids (TAs) are a class of cell surface glycopolymers found in the cell wall of Gram-positive bacteria. They are anionic polymers consisting of glycerol phosphate (GroP) or ribitol phosphate (RboP) repeat units linked by phosphodiester bonds. There are two types of teichoic acids: wall teichoic acid (WTA), which is attached to peptidoglycan by a disaccharide linkage unit, and lipoteichoic acid (LTA), which is attached to the plasma membrane by the Glc-DAG anchor. The repat units of both WTA and LTA may further be modified by glycosyl residues and/or D-alanine esters, generating structural variations.

## Related pathways
  Glycerolipid metabolism; Terpenoid backbone biosynthesis
